Iron-sulfur cluster biosynthesis in Neolecta irregularis DAH-3

Class: Cofactor biosynthesis. Proteins placed by automatic annotation (unreviewed entries).

Other members. Genes: NEOLI_002809 (A0A1U7LHJ4)
